Organism: Streptomyces spectabilis. Proteins placed by automatic annotation (unreviewed entries).

Sub-pathway: L-valine from pyruvate
Step 1 of 4: acetolactate synthase (EC 2.2.1.6). Genes: FHS40_003394 (A0A7W8ATB9), FHS40_003393 (A0A7W8EUX5)
  2 pyruvate + H(+) = (2S)-2-acetolactate + CO2 [RHEA:25249]
Step 2 of 4: ketol-acid reductoisomerase (NADP(+)) (EC 1.1.1.86); ketol-acid reductoisomerase [NAD(P)(+)] (EC 1.1.1.383). Genes: ilvC (FHS40_003392, A0A516RDX1)
  (2R)-2,3-dihydroxy-3-methylbutanoate + NADP(+) = (2S)-2-acetolactate + NADPH + H(+) [RHEA:22068]
  (2R,3R)-2,3-dihydroxy-3-methylpentanoate + NADP(+) = (S)-2-ethyl-2-hydroxy-3-oxobutanoate + NADPH + H(+) [RHEA:13493]
Step 3 of 4: dihydroxy-acid dehydratase (EC 4.2.1.9). Genes: ilvD (FHS40_002554, A0A5P2XDI2)
  (2R)-2,3-dihydroxy-3-methylbutanoate = 3-methyl-2-oxobutanoate + H2O [RHEA:24809]
  (2R,3R)-2,3-dihydroxy-3-methylpentanoate = (S)-3-methyl-2-oxopentanoate + H2O [RHEA:27694]
Step 4 of 4: branched-chain-amino-acid transaminase (EC 2.6.1.42). Genes: FHS40_003371 (A0A5P2XH77), ilvE (FHS40_005993, A0A5P2XLB4)
  L-leucine + 2-oxoglutarate = 4-methyl-2-oxopentanoate + L-glutamate [RHEA:18321]
  L-valine + 2-oxoglutarate = 3-methyl-2-oxobutanoate + L-glutamate [RHEA:24813]
  L-isoleucine + 2-oxoglutarate = (S)-3-methyl-2-oxopentanoate + L-glutamate [RHEA:24801]

Pathway: L-valine biosynthesis (amino-acid biosynthesis) in Streptomyces spectabilis.
